Pathway: variegate porphyria pathway
Species: Ictidomys tridecemlineatus
Database: Rat Genome Database Pathway Ontology annotations
Description: One of several liver porphyrias, all resulting from alterations in the heme biosynthetic pathway. Here, the deficient enzyme is protoporphyrinogen oxidase.
Identifier: PW:0001785
Synonyms: porphyria variegata disease pathway; protocoproporphyria pathway; protoporphyrinogen oxidase deficiency pathway
Parent terms: is a hepatic porphyria pathway
Evidence codes: ISO sequence orthology

Genes annotated directly: ISO from SMPDB (14):
Hmbs, Cpox, Cox15, Ftmt, Cox10, Urod, Gusb, Ppox, Blvra, Fech, Uros, Alas1, Hmox1, Alad
